Glycine and Serine Metabolism in Altererythrobacter epoxidivorans CGMCC 1 7731
Subsystem of EMBL GEMs Altererythrobacter epoxidivorans CGMCC 1 7731, a genome-scale metabolic model of Altererythrobacter epoxidivorans CGMCC 1 7731. It holds 8 reactions and 8 genes.
The model file names no subsystems; reactions are grouped by the subsystem or pathway that their identifiers have in BiGG, VMH, KEGG or MetaCyc, so a group may be only a fragment of its pathway.

1. D-serine dehydrogenase (DSERDHr)
   Nicotinamide adenine dinucleotide phosphate + D-Serine <=> 2-Aminomalonate semialdehyde + H+ + Nicotinamide adenine dinucleotide phosphate - reduced  (cytosol)

2. L-serine dehydrogenase (LSERDHr), EC 1.1.1.276
   Nicotinamide adenine dinucleotide phosphate + L-Serine <=> 2-Aminomalonate semialdehyde + H+ + Nicotinamide adenine dinucleotide phosphate - reduced  (cytosol)
   Genes: WP_061923788.1

3. Phosphoglycerate dehydrogenase (PGCD), EC 1.1.1.95
   3-Phospho-D-glycerate + Nicotinamide adenine dinucleotide => 3-Phosphohydroxypyruvate + H+ + Nicotinamide adenine dinucleotide - reduced  (cytosol)
   Genes: WP_061925615.1

4. Phosphoserine transaminase (PSERT), EC 2.6.1.52
   3-Phosphohydroxypyruvate + L-Glutamate => 2-Oxoglutarate + O-Phospho-L-serine  (cytosol)
   Genes: WP_061925619.1

5. Phosphoserine phosphatase (L-serine) (PSP_L), EC 3.1.3.3
   H2O + O-Phospho-L-serine => Phosphate + L-Serine  (cytosol)
   Genes: WP_061927740.1

6. Glycine hydroxymethyltransferase, reversible (GHMT2r), EC 2.1.2.1
   L-Serine + 5,6,7,8-Tetrahydrofolate <=> Glycine + H2O + 5,10-Methylenetetrahydrofolate  (cytosol)
   Genes: WP_061923700.1

7. Glycine C-acetyltransferase (GLYAT), EC 2.3.1.37
   Acetyl-CoA + Glycine <=> L-2-Amino-3-oxobutanoate + Coenzyme A  (cytosol)
   Genes: WP_061927294.1

8. L-serine deaminase (SERD_L), EC 4.3.1.19
   L-Serine => Ammonium + Pyruvate  (cytosol)
   Genes: WP_061923265.1 or WP_061925852.1

Genes: WP_061923700.1, WP_061927294.1, WP_061923788.1, WP_061925615.1, WP_061925619.1, WP_061927740.1, WP_061923265.1, WP_061925852.1